EMBL GEMs Syntrophomonas zehnderi OL 4: Vitamins and Cofactor Biosynthesis
Organism: Syntrophomonas zehnderi OL 4
9 reactions and 8 genes.
The model file names no subsystems; reactions are grouped by the subsystem or pathway that their identifiers have in BiGG, VMH, KEGG or MetaCyc, so a group may be only a fragment of its pathway.

1. Acyl Carrier Protein Synthase, EC 3.6.1.-
   CoA + H2O -> 2 H+ + Pantetheine 4'-phosphate + Adenosine 3',5'-bisphosphate  (cytosol)
   Genes: WP_046496630.1

2. Futalosine synthase
   Chorismate + H+ + IMP + Phosphoenolpyruvate -> CO2 + 2 Phosphate + Pyruvate + Futalosine  (cytosol)
   Genes: WP_046494690.1

3. Futalosine hydrolase, EC 3.2.2.26
   H2O + Futalosine -> Hypoxanthine + De-hypoxanthine futalosine  (cytosol)

4. Dehypoxanthinylfutalosine cyclase
   2 S-Adenosyl-L-methionine + 2 Flavodoxin reduced + De-hypoxanthine futalosine -> 2 5'-Deoxyadenosine + 2 Flavodoxin semi oxidized + 2 L-Methionine + Cyclic de-hypoxanthine futalosine  (cytosol)
   Genes: WP_046494556.1 or WP_046494688.1

5. 1,4-dihydroxy-6-naphthoate synthase
   Cyclic de-hypoxanthine futalosine -> 1,4-Dihydroxy-2-naphthoate + D-Glyceraldehyde  (cytosol)

6. 5,10-methylenetetrahydrofolate reductase (FADH2), EC 1.7.99.5
   FADH2 + H+ + 5,10-Methylenetetrahydrofolate -> 5-Methyltetrahydrofolate + FAD  (cytosol)
   Genes: WP_046496151.1

7. Phosphopantothenate-cysteine ligase, EC 6.3.2.5
   D-4'-Phosphopantothenate + CTP + L-Cysteine -> N-((R)-4-Phosphopantothenoyl)-L-cysteine + CDP + H+ + Phosphate  (cytosol)
   Genes: WP_046497989.1

8. Oxygen Independent coproporphyrinogen-III oxidase
   2 S-Adenosyl-L-methionine + Coproporphyrinogen III + 2 NADPH + 2 Ferredoxin (oxidized form 4:2) -> 2 CO2 + 2 5'-Deoxyadenosine + 2 H+ + 2 L-Methionine + 2 NADP+ + Protoporphyrinogen IX + 2 Ferredoxin (reduced form 4:2)  (cytosol)
   Genes: WP_046499285.1

9. 2C-methyl-D-erythritol 2,4 cyclodiphosphate dehydratase
   2-C-methyl-D-erythritol 2,4-cyclodiphosphate + H+ + Ferredoxin (reduced form 4:2) -> 1-hydroxy-2-methyl-2-(E)-butenyl 4-diphosphate + H2O + Ferredoxin (oxidized form 4:2)  (cytosol)
   Genes: WP_046497444.1